A KEGG organism pathway
Organism: Janibacter zhaoxuefangae G56
Derived from the reference map by orthology, which does not show that the pathway is active here.
Only part of this genome's gene assignments is listed here.

## Genes
atpA (ACQBAS_03580): F-type H+/Na+-transporting ATPase subunit alpha [K02111; EC 7.1.2.2, 7.2.2.1]

Name of this pathway: Photosynthesis - Janibacter zhaoxuefangae G56
KEGG pathway jza00195
Class: Metabolism > Energy metabolism

Photosynthesis in green plants and specialized bacteria is the process of utilizing light energy to synthesize organic compounds from carbon dioxide and water. It consists of the light dependent part (light reaction) and the light independent part (dark reaction, carbon fixation). The light reaction takes place in thylakoid, a membrane-bound compartment inside chloroplasts and cyanobacteria. The light energy is used by photosystems I and II to generate proton motive force and reducing power (NADPH or NADH). The proton motive force is used by ATP synthase to generate ATP, essentially in the same way as the mitochondrial respiratory chain. The supplies of ATP and NAD(P)H are then used to fix carbon dioxide.
